L-lysine degradation via saccharopine pathway in Ampelomyces quisqualis

Class: Amino-acid degradation. Proteins placed by automatic annotation (unreviewed entries).

Other members. Genes: BDU57DRAFT_14844 (A0A6A5R0R9)
